beta-Lactam resistance - Shewanella piezotolerans
KEGG pathway swp01501
Organism: Shewanella piezotolerans (Prokaryotes > Bacteria > other Gammaproteobacteria > Shewanella)
Genes are placed on KEGG's reference pathway by orthology. The organism may not use every step.
Class: Human Diseases > Drug resistance: antimicrobial

The beta-lactam antibiotics are the most widely used group of antibiotics, which exert their effect by interfering with the structural crosslinking of peptidoglycans in bacterial cell walls. Over the past decades, a rapid increase in the number of beta-lactam-resistant clinical isolates is observed. Bacterial resistance to beta-lactam antibiotics can be achieved by any of the following strategies: producing inactivating enzymes called beta-lactamases, altering the beta-lactam targets of penicillin-binding proteins (PBPs), reducing transport of beta-lactams into the periplasmic space via changes in porins, and using the mechanisms for exclusion of beta-lactams by way of efflux pumps. Resistance may result from intrinsic properties of organisms, through gene mutations, and through plasmid- and transposon-specified genes.

## Interactions and regulation (reference wiring, genes placed by orthology)
  swp_2517 [ompF] activates beta-Lactam antibiotics.
  beta-Lactam antibiotics indirectly activates swp_1152 [ampG].
  swp_1152 [ampG] indirectly activates swp_1749 [nagZ].
  swp_2482 [ampC] inhibits beta-Lactam antibiotics.

## Genes
  swp_2517: Outer membrane porin, putative [K09476]
  swp_1152: Major facilitator superfamily protein [K08218]
  swp_1749: Beta-hexosaminidase [K01207; EC 3.2.1.52]
  swp_2482: Beta-lactamase, putative [K01467; EC 3.5.2.6]
